Organism: Xenopus tropicalis

Inferred computationally, by protein orthology, from the curated human pathway; names of forms and residue numbers follow that pathway's proteins.

Steps (the source gives no order):

Reaction 1: Activated NTRK2 binds FRS2
Inputs: FRS2(2-508) [cytosol] + BDNF,NTF4:p-5Y-NTRK2 [plasma membrane]
Outputs: BDNF,NTF4:p-5Y-NTRK2:FRS2 [plasma membrane]
Where:
  BDNF,NTF4:p-5Y-NTRK2 = any of BDNF:p-5Y-NTRK2 homodimer, NTF4:p-5Y-NTRK2 homodimer
  BDNF:p-5Y-NTRK2 homodimer = complex of p-5Y-NTRK2 (ntrk2), BDNF:p-5Y-NTRK2
  p-5Y-NTRK2 (ntrk2): with O4'-phospho-L-tyrosine at 516, O4'-phospho-L-tyrosine at 702, O4'-phospho-L-tyrosine at 706, O4'-phospho-L-tyrosine at 707, O4'-phospho-L-tyrosine at 817
  BDNF:p-5Y-NTRK2 = complex of p-5Y-NTRK2 (ntrk2), BDNF homodimer
  BDNF homodimer = complex of 2 BDNF
  NTF4:p-5Y-NTRK2 homodimer = complex of p-5Y-NTRK2 (ntrk2), NTF4:p-5Y-NTRK2
  NTF4:p-5Y-NTRK2 = complex of p-5Y-NTRK2 (ntrk2), NTF4 homodimer
  NTF4 homodimer = complex of 2 NTF4
  BDNF,NTF4:p-5Y-NTRK2:FRS2 = complex of FRS2(2-508), BDNF,NTF4:p-5Y-NTRK2
Evidence (PubMed): 16697063, 10486198, 24470253

Reaction 2: NTRK2-phosphorylated FRS2 binds GRB2
Inputs: GRB2-1:SOS1 [cytosol] + BDNF,NTF4:p-5Y-NTRK2:p-Y-FRS2 [plasma membrane]
Outputs: BDNF,NTF4:p-5Y-NTRK2:p-Y-FRS2:GRB2-1:SOS1 [plasma membrane]
Where:
  GRB2-1:SOS1 = complex of SOS1, GRB2-1
  BDNF,NTF4:p-5Y-NTRK2:p-Y-FRS2 = complex of BDNF,NTF4:p-5Y-NTRK2, phospho-frs2(2-508) {O4'-phospho-L-tyrosine}
  BDNF,NTF4:p-5Y-NTRK2:p-Y-FRS2:GRB2-1:SOS1 = complex of GRB2-1:SOS1, BDNF,NTF4:p-5Y-NTRK2:p-Y-FRS2
Evidence (PubMed): 10196222

Participating genes (6): bdnf, frs2, grb2, ntf4, ntrk2, sos1

Pathway: Activated NTRK2 signals through FRS2 and FRS3
Reactome R-XTR-9028731; GO: neurotrophin TRK receptor signaling pathway (GO:0048011)

Part of: Signaling by NTRK2 (TRKB)

Evidence (PubMed): 16697063, 10196222, 10486198, 16573649, 24470253